Organism: Montanilutibacter psychrotolerans. Proteins placed by automatic annotation (unreviewed entries).

Sub-pathway: glycolate from 2-phosphoglycolate
Step 1 of 1: phosphoglycolate phosphatase (EC 3.1.3.18). Genes: EER27_04445 (A0A3M8SWH9)
  2-phosphoglycolate + H2O = glycolate + phosphate [RHEA:14369]

Pathway: glycolate biosynthesis (organic acid metabolism) in Montanilutibacter psychrotolerans.
